Lelliottia_amnigena_S32_bc32__testmultiplegenomes_RAST_fbamodel_SEED_model (TheMEMOLab/SalmonMicrobialGenomeAtlas_SMGA): Transport (part 3 of 3)
Organism: Lelliottia amnigena
223 reactions and 462 genes.
The model file names no subsystems; reactions are grouped by the subsystem or pathway that their identifiers have in BiGG, VMH, KEGG or MetaCyc, so a group may be only a fragment of its pathway.

- H2O [cytosol_0] + ATP [cytosol_0] + L-Arginine [extracellular_0] → ADP [cytosol_0] + Phosphate [cytosol_0] + L-Arginine [cytosol_0] + H+ [cytosol_0]. ATP phosphohydrolase polar amino acid importing (EC 3.6.3.21, 3.A.1.3.-), encoded by Lelliottia_amnigena_S32_bc32__testmultiplegenomes.RAST.CDS.957 or (Lelliottia_amnigena_S32_bc32__testmultiplegenomes.RAST.CDS.954 or Lelliottia_amnigena_S32_bc32__testmultiplegenomes.RAST.CDS.955) or Lelliottia_amnigena_S32_bc32__testmultiplegenomes.RAST.CDS.958 or Lelliottia_amnigena_S32_bc32__testmultiplegenomes.RAST.CDS.956 or Lelliottia_amnigena_S32_bc32__testmultiplegenomes.RAST.CDS.959.
- H2O [cytosol_0] + ATP [cytosol_0] + D-Ribose [extracellular_0] → ADP [cytosol_0] + Phosphate [cytosol_0] + H+ [cytosol_0] + D-Ribose [cytosol_0]. monosaccharide transporting ATPase (EC 3.6.3.17), encoded by Lelliottia_amnigena_S32_bc32__testmultiplegenomes.RAST.CDS.2659 or Lelliottia_amnigena_S32_bc32__testmultiplegenomes.RAST.CDS.2660 or Lelliottia_amnigena_S32_bc32__testmultiplegenomes.RAST.CDS.2657 or Lelliottia_amnigena_S32_bc32__testmultiplegenomes.RAST.CDS.2658.
- H+ [extracellular_0] + HYXN [extracellular_0] ⇌ H+ [cytosol_0] + HYXN [cytosol_0]. Hypoxanthine ion-coupled transport, encoded by Lelliottia_amnigena_S32_bc32__testmultiplegenomes.RAST.CDS.2233 or Lelliottia_amnigena_S32_bc32__testmultiplegenomes.RAST.CDS.2232.
- H2O [cytosol_0] + ATP [cytosol_0] + Sulfoacetate [extracellular_0] → ADP [cytosol_0] + Phosphate [cytosol_0] + H+ [cytosol_0] + Sulfoacetate [cytosol_0]. sulfoacetate transport via ABC system, encoded by (Lelliottia_amnigena_S32_bc32__testmultiplegenomes.RAST.CDS.851 or Lelliottia_amnigena_S32_bc32__testmultiplegenomes.RAST.CDS.852) or (Lelliottia_amnigena_S32_bc32__testmultiplegenomes.RAST.CDS.855 or Lelliottia_amnigena_S32_bc32__testmultiplegenomes.RAST.CDS.854) or Lelliottia_amnigena_S32_bc32__testmultiplegenomes.RAST.CDS.856.
- H2O [cytosol_0] + ATP [cytosol_0] + gly-pro-L [extracellular_0] → ADP [cytosol_0] + Phosphate [cytosol_0] + H+ [cytosol_0] + gly-pro-L [cytosol_0]. Dipeptide transport via ABC system (gly-pro-L) (EC 3.A.1.5.-), encoded by Lelliottia_amnigena_S32_bc32__testmultiplegenomes.RAST.CDS.5808 or Lelliottia_amnigena_S32_bc32__testmultiplegenomes.RAST.CDS.5811.
- H2O [cytosol_0] + ATP [cytosol_0] + H2S2O3 [extracellular_0] → ADP [cytosol_0] + Phosphate [cytosol_0] + H+ [cytosol_0] + H2S2O3 [cytosol_0]. thiosulfate transport via ABC system (EC 3.6.3.25, 7.3.2.d), encoded by Lelliottia_amnigena_S32_bc32__testmultiplegenomes.RAST.CDS.4359 or Lelliottia_amnigena_S32_bc32__testmultiplegenomes.RAST.CDS.4355.
- H2O [cytosol_0] + ATP [cytosol_0] + Maltohexaose [extracellular_0] → ADP [cytosol_0] + Phosphate [cytosol_0] + H+ [cytosol_0] + Maltohexaose [cytosol_0]. maltohexaose transport via ABC system (periplasm), encoded by Lelliottia_amnigena_S32_bc32__testmultiplegenomes.RAST.CDS.2271 or (Lelliottia_amnigena_S32_bc32__testmultiplegenomes.RAST.CDS.2273 or Lelliottia_amnigena_S32_bc32__testmultiplegenomes.RAST.CDS.2272).
- H2O [cytosol_0] + ATP [cytosol_0] + Gly-Leu [extracellular_0] → ADP [cytosol_0] + Phosphate [cytosol_0] + H+ [cytosol_0] + Gly-Leu [cytosol_0]. Gly-Leu ABC transporters (EC 3.A.1.5.-), encoded by Lelliottia_amnigena_S32_bc32__testmultiplegenomes.RAST.CDS.5808 or Lelliottia_amnigena_S32_bc32__testmultiplegenomes.RAST.CDS.5811.
- H+ [extracellular_0] + L-Tyrosine [extracellular_0] ⇌ H+ [cytosol_0] + L-Tyrosine [cytosol_0]. TYRt6 (EC 2.A.3.1.-), encoded by Lelliottia_amnigena_S32_bc32__testmultiplegenomes.RAST.CDS.1739 or Lelliottia_amnigena_S32_bc32__testmultiplegenomes.RAST.CDS.4988.
- H+ [extracellular_0] + K+ [cytosol_0] → H+ [cytosol_0] + K+ [extracellular_0]. potassium transport out via proton antiport (EC 2.A.37.-.-), encoded by Lelliottia_amnigena_S32_bc32__testmultiplegenomes.RAST.CDS.3181 or (Lelliottia_amnigena_S32_bc32__testmultiplegenomes.RAST.CDS.1818 or Lelliottia_amnigena_S32_bc32__testmultiplegenomes.RAST.CDS.1820 or Lelliottia_amnigena_S32_bc32__testmultiplegenomes.RAST.CDS.1819).
- H2O [cytosol_0] + ATP [cytosol_0] + Mn2+ [extracellular_0] → ADP [cytosol_0] + Phosphate [cytosol_0] + Mn2+ [cytosol_0] + H+ [cytosol_0]. ABC type manganese permease complex (EC 3.6.3.35, 3.A.1.15.-, 7.2.2.c), encoded by Lelliottia_amnigena_S32_bc32__testmultiplegenomes.RAST.CDS.1263 and Lelliottia_amnigena_S32_bc32__testmultiplegenomes.RAST.CDS.1265 and Lelliottia_amnigena_S32_bc32__testmultiplegenomes.RAST.CDS.1264 and Lelliottia_amnigena_S32_bc32__testmultiplegenomes.RAST.CDS.1266.
- H2O [cytosol_0] + ATP [cytosol_0] + Vitamin B12 [extracellular_0] → ADP [cytosol_0] + Phosphate [cytosol_0] + H+ [cytosol_0] + Vitamin B12 [cytosol_0]. Vitamin ABC transport, encoded by (Lelliottia_amnigena_S32_bc32__testmultiplegenomes.RAST.CDS.1682 or Lelliottia_amnigena_S32_bc32__testmultiplegenomes.RAST.CDS.1683 or Lelliottia_amnigena_S32_bc32__testmultiplegenomes.RAST.CDS.1684) or Lelliottia_amnigena_S32_bc32__testmultiplegenomes.RAST.CDS.473 or Lelliottia_amnigena_S32_bc32__testmultiplegenomes.RAST.CDS.446.
- H2O [cytosol_0] + ATP [cytosol_0] + gly-glu-L [extracellular_0] → ADP [cytosol_0] + Phosphate [cytosol_0] + H+ [cytosol_0] + gly-glu-L [cytosol_0]. Dipeptide transport via ABC system (gly-glu), encoded by Lelliottia_amnigena_S32_bc32__testmultiplegenomes.RAST.CDS.5811 or Lelliottia_amnigena_S32_bc32__testmultiplegenomes.RAST.CDS.5808.
- H2O [cytosol_0] + ATP [cytosol_0] + methanesulfonate [extracellular_0] → ADP [cytosol_0] + Phosphate [cytosol_0] + H+ [cytosol_0] + methanesulfonate [cytosol_0]. methanesulfonate transport via ABC system, encoded by (Lelliottia_amnigena_S32_bc32__testmultiplegenomes.RAST.CDS.852 or Lelliottia_amnigena_S32_bc32__testmultiplegenomes.RAST.CDS.851) or (Lelliottia_amnigena_S32_bc32__testmultiplegenomes.RAST.CDS.855 or Lelliottia_amnigena_S32_bc32__testmultiplegenomes.RAST.CDS.854) or Lelliottia_amnigena_S32_bc32__testmultiplegenomes.RAST.CDS.856.
- H2O [cytosol_0] + ATP [cytosol_0] + Ala-Gln [extracellular_0] → ADP [cytosol_0] + Phosphate [cytosol_0] + H+ [cytosol_0] + Ala-Gln [cytosol_0]. oligopeptide transporting ATPase (EC 3.6.3.23, 3.A.1.5.-), encoded by Lelliottia_amnigena_S32_bc32__testmultiplegenomes.RAST.CDS.5811 or Lelliottia_amnigena_S32_bc32__testmultiplegenomes.RAST.CDS.5808.
- H+ [extracellular_0] + Uracil [extracellular_0] ⇌ H+ [cytosol_0] + Uracil [cytosol_0]. Uracil permease (EC 2.A.40.-.-), encoded by Lelliottia_amnigena_S32_bc32__testmultiplegenomes.RAST.CDS.761 or Lelliottia_amnigena_S32_bc32__testmultiplegenomes.RAST.CDS.4313 or Lelliottia_amnigena_S32_bc32__testmultiplegenomes.RAST.CDS.4313.
- H2O [cytosol_0] + ATP [cytosol_0] + L-Glutamine [extracellular_0] → ADP [cytosol_0] + Phosphate [cytosol_0] + L-Glutamine [cytosol_0] + H+ [cytosol_0]. ATP phosphohydrolase polar amino acid importing (EC 3.6.3.21, 7.4.2.1), encoded by Lelliottia_amnigena_S32_bc32__testmultiplegenomes.RAST.CDS.1024 or Lelliottia_amnigena_S32_bc32__testmultiplegenomes.RAST.CDS.1022 or Lelliottia_amnigena_S32_bc32__testmultiplegenomes.RAST.CDS.1023.
- L-Glutamine [extracellular_0] + H+ [extracellular_0] ⇌ H+ [cytosol_0] + L-Glutamine [cytosol_0]. L-glutamine reversible transport via proton symport, encoded by unknown gene.
- H2O [cytosol_0] + ATP [cytosol_0] + met-L-ala-L [extracellular_0] → ADP [cytosol_0] + Phosphate [cytosol_0] + H+ [cytosol_0] + met-L-ala-L [cytosol_0]. Dipeptide transport via ABC system (met-ala) (EC 3.A.1.5.-), encoded by Lelliottia_amnigena_S32_bc32__testmultiplegenomes.RAST.CDS.5811 or Lelliottia_amnigena_S32_bc32__testmultiplegenomes.RAST.CDS.5808.
- H2O [cytosol_0] + ATP [cytosol_0] + gly-asn-L [extracellular_0] → ADP [cytosol_0] + Phosphate [cytosol_0] + H+ [cytosol_0] + gly-asn-L [cytosol_0]. Dipeptide transport via ABC system (gly-asn) (EC 3.A.1.5.-), encoded by Lelliottia_amnigena_S32_bc32__testmultiplegenomes.RAST.CDS.5808 or Lelliottia_amnigena_S32_bc32__testmultiplegenomes.RAST.CDS.5811.
- H+ [extracellular_0] + ocdca [extracellular_0] ⇌ H+ [cytosol_0] + ocdca [cytosol_0]. Octadecanoate transport via proton symport, encoded by Lelliottia_amnigena_S32_bc32__testmultiplegenomes.RAST.CDS.5717 or Lelliottia_amnigena_S32_bc32__testmultiplegenomes.RAST.CDS.5716 or Lelliottia_amnigena_S32_bc32__testmultiplegenomes.RAST.CDS.4408 or Lelliottia_amnigena_S32_bc32__testmultiplegenomes.RAST.CDS.4409.
- Methanol [extracellular_0] ⇌ Methanol [cytosol_0]. Methanol diffusion, encoded by unknown gene.
- K+ [cytosol_0] → K+ [extracellular_0]. Potassium uptake (EC 1.A.1.-.-), encoded by Lelliottia_amnigena_S32_bc32__testmultiplegenomes.RAST.CDS.1027 or Lelliottia_amnigena_S32_bc32__testmultiplegenomes.RAST.CDS.1026.
- H+ [extracellular_0] + Thymine [extracellular_0] ⇌ H+ [cytosol_0] + Thymine [cytosol_0]. thymine transport in/out via proton symport, encoded by Lelliottia_amnigena_S32_bc32__testmultiplegenomes.RAST.CDS.761.
- H+ [extracellular_0] + LACT [extracellular_0] ⇌ H+ [cytosol_0] + LACT [cytosol_0]. Lactose transport via proton symport (periplasm), encoded by Lelliottia_amnigena_S32_bc32__testmultiplegenomes.RAST.CDS.2729.
- H2O [cytosol_0] + ATP [cytosol_0] + Ala-His [extracellular_0] → ADP [cytosol_0] + Phosphate [cytosol_0] + H+ [cytosol_0] + Ala-His [cytosol_0]. oligopeptide transporting ATPase (EC 3.6.3.23, 3.A.1.5.-), encoded by Lelliottia_amnigena_S32_bc32__testmultiplegenomes.RAST.CDS.5811 or Lelliottia_amnigena_S32_bc32__testmultiplegenomes.RAST.CDS.5808.
- H+ [extracellular_0] + L-Rhamnose [extracellular_0] ⇌ H+ [cytosol_0] + L-Rhamnose [cytosol_0]. L-rhamnose transport via proton symport, encoded by Lelliottia_amnigena_S32_bc32__testmultiplegenomes.RAST.CDS.2748 or Lelliottia_amnigena_S32_bc32__testmultiplegenomes.RAST.CDS.2749.
- H2O [cytosol_0] + ATP [cytosol_0] + Thiamin [extracellular_0] → ADP [cytosol_0] + Phosphate [cytosol_0] + H+ [cytosol_0] + Thiamin [cytosol_0]. thiamine transport via ABC system (EC 7.6.2.p), encoded by Lelliottia_amnigena_S32_bc32__testmultiplegenomes.RAST.CDS.1795 and Lelliottia_amnigena_S32_bc32__testmultiplegenomes.RAST.CDS.1797 and Lelliottia_amnigena_S32_bc32__testmultiplegenomes.RAST.CDS.1796.
- H+ [extracellular_0] + Thiamin [extracellular_0] ⇌ H+ [cytosol_0] + Thiamin [cytosol_0]. Thiamine transporter, encoded by unknown gene.
- L-Phenylalanine [extracellular_0] + H+ [extracellular_0] ⇌ L-Phenylalanine [cytosol_0] + H+ [cytosol_0]. PHEt6 (EC 2.A.3.1.-), encoded by Lelliottia_amnigena_S32_bc32__testmultiplegenomes.RAST.CDS.1739 and Lelliottia_amnigena_S32_bc32__testmultiplegenomes.RAST.CDS.1332.
- H+ [extracellular_0] + L-Malate [extracellular_0] ⇌ H+ [cytosol_0] + L-Malate [cytosol_0]. Maltose permease MAL31 (EC 2.A.56.-.-), encoded by Lelliottia_amnigena_S32_bc32__testmultiplegenomes.RAST.CDS.4999 or Lelliottia_amnigena_S32_bc32__testmultiplegenomes.RAST.CDS.2161.
- 2 Phosphate [cytosol_0] + L-Fucose 1-phosphate [extracellular_0] ⇌ 2 Phosphate [extracellular_0] + L-Fucose 1-phosphate [cytosol_0]. Fucose 1-phosphate transport via phosphate antiport, encoded by Lelliottia_amnigena_S32_bc32__testmultiplegenomes.RAST.CDS.2569.
- H2O [cytosol_0] + ATP [cytosol_0] + D-Glucose [extracellular_0] → ADP [cytosol_0] + Phosphate [cytosol_0] + D-Glucose [cytosol_0] + H+ [cytosol_0]. D-Glucose-ABC transport (EC 7.5.2.-), encoded by Lelliottia_amnigena_S32_bc32__testmultiplegenomes.RAST.CDS.5432.
- H2O [cytosol_0] + D-Glucose [cytosol_0] + Ubiquinone-8 [extracellular_0] → H+ [cytosol_0] + GLCN [cytosol_0] + Ubiquinol-8 [extracellular_0]. Glucose dehydrogenase (ubiquinone-8 as acceptor) (periplasm), encoded by (Lelliottia_amnigena_S32_bc32__testmultiplegenomes.RAST.CDS.989 or Lelliottia_amnigena_S32_bc32__testmultiplegenomes.RAST.CDS.990) or Lelliottia_amnigena_S32_bc32__testmultiplegenomes.RAST.CDS.1721.
- H+ [extracellular_0] + Shikimate [extracellular_0] ⇌ H+ [cytosol_0] + Shikimate [cytosol_0]. shikimate transport in via proton symport (periplasm), encoded by Lelliottia_amnigena_S32_bc32__testmultiplegenomes.RAST.CDS.4782.
- H+ [extracellular_0] + Adenine [extracellular_0] ⇌ H+ [cytosol_0] + Adenine [cytosol_0]. adenine transport in via proton symport, encoded by Lelliottia_amnigena_S32_bc32__testmultiplegenomes.RAST.CDS.2624 or (Lelliottia_amnigena_S32_bc32__testmultiplegenomes.RAST.CDS.3696 or Lelliottia_amnigena_S32_bc32__testmultiplegenomes.RAST.CDS.3697).
- H2O [cytosol_0] + ATP [cytosol_0] + L-Cystine [extracellular_0] ⇌ ADP [cytosol_0] + Phosphate [cytosol_0] + H+ [cytosol_0] + L-Cystine [cytosol_0]. L-cystine transport via ABC system (EC 3.A.1.3.-), encoded by Lelliottia_amnigena_S32_bc32__testmultiplegenomes.RAST.CDS.4962 or Lelliottia_amnigena_S32_bc32__testmultiplegenomes.RAST.CDS.4960 or (Lelliottia_amnigena_S32_bc32__testmultiplegenomes.RAST.CDS.4964 or Lelliottia_amnigena_S32_bc32__testmultiplegenomes.RAST.CDS.4963).
- H2O [cytosol_0] + ATP [cytosol_0] + GSH [extracellular_0] → ADP [cytosol_0] + Phosphate [cytosol_0] + GSH [cytosol_0] + H+ [cytosol_0]. Reduced glutathione via ABC system (periplasm) (EC 7.4.2.i), encoded by Lelliottia_amnigena_S32_bc32__testmultiplegenomes.RAST.CDS.993 or Lelliottia_amnigena_S32_bc32__testmultiplegenomes.RAST.CDS.992 or Lelliottia_amnigena_S32_bc32__testmultiplegenomes.RAST.CDS.995 or Lelliottia_amnigena_S32_bc32__testmultiplegenomes.RAST.CDS.994.
- H2O [cytosol_0] + ATP [cytosol_0] + Calomide [extracellular_0] → ADP [cytosol_0] + Phosphate [cytosol_0] + H+ [cytosol_0] + Calomide [cytosol_0]. Adenosylcobalamin transport via ABC system (periplasm) (EC 3.6.3.33), encoded by Lelliottia_amnigena_S32_bc32__testmultiplegenomes.RAST.CDS.473 or (Lelliottia_amnigena_S32_bc32__testmultiplegenomes.RAST.CDS.1682 or Lelliottia_amnigena_S32_bc32__testmultiplegenomes.RAST.CDS.1683 or Lelliottia_amnigena_S32_bc32__testmultiplegenomes.RAST.CDS.1684) or Lelliottia_amnigena_S32_bc32__testmultiplegenomes.RAST.CDS.446.
- H2O [cytosol_0] + ATP [cytosol_0] + Ala-Ala [extracellular_0] → ADP [cytosol_0] + Phosphate [cytosol_0] + H+ [cytosol_0] + Ala-Ala [cytosol_0]. D-alanyl-D-alanine (DalaDala) transport via ABC system (periplasm) (EC 3.6.3.23), encoded by (Lelliottia_amnigena_S32_bc32__testmultiplegenomes.RAST.CDS.2360 or Lelliottia_amnigena_S32_bc32__testmultiplegenomes.RAST.CDS.2361) or (Lelliottia_amnigena_S32_bc32__testmultiplegenomes.RAST.CDS.2358 or Lelliottia_amnigena_S32_bc32__testmultiplegenomes.RAST.CDS.2356 or Lelliottia_amnigena_S32_bc32__testmultiplegenomes.RAST.CDS.2357) or (Lelliottia_amnigena_S32_bc32__testmultiplegenomes.RAST.CDS.2365 or Lelliottia_amnigena_S32_bc32__testmultiplegenomes.RAST.CDS.2364) or (Lelliottia_amnigena_S32_bc32__testmultiplegenomes.RAST.CDS.2362 or Lelliottia_amnigena_S32_bc32__testmultiplegenomes.RAST.CDS.2363) or Lelliottia_amnigena_S32_bc32__testmultiplegenomes.RAST.CDS.2359 or (Lelliottia_amnigena_S32_bc32__testmultiplegenomes.RAST.CDS.5811 or Lelliottia_amnigena_S32_bc32__testmultiplegenomes.RAST.CDS.5808).
- H+ [extracellular_0] + 2 Cl- [cytosol_0] → H+ [cytosol_0] + 2 Cl- [extracellular_0]. Chlorideproton antiport, encoded by Lelliottia_amnigena_S32_bc32__testmultiplegenomes.RAST.CDS.1689 or Lelliottia_amnigena_S32_bc32__testmultiplegenomes.RAST.CDS.1688.
- H+ [extracellular_0] + 4-Hydroxybenzoate [cytosol_0] ⇌ H+ [cytosol_0] + 4-Hydroxybenzoate [extracellular_0]. Transport of 4 hydroxybenzoate, encoded by Lelliottia_amnigena_S32_bc32__testmultiplegenomes.RAST.CDS.3296 or Lelliottia_amnigena_S32_bc32__testmultiplegenomes.RAST.CDS.3297.
- H+ [extracellular_0] + Enterobactin [cytosol_0] ⇌ H+ [cytosol_0] + Enterobactin [extracellular_0]. enterochelin transport (secretion), encoded by Lelliottia_amnigena_S32_bc32__testmultiplegenomes.RAST.CDS.1252.
- Pyridoxal [extracellular_0] ⇌ Pyridoxal [cytosol_0]. Pyridoxal transport, encoded by unknown gene.
- H+ [extracellular_0] + Folate [extracellular_0] ⇌ H+ [cytosol_0] + Folate [cytosol_0]. folate transport via proton simport, encoded by unknown gene.
- Riboflavin [extracellular_0] + H+ [extracellular_0] ⇌ Riboflavin [cytosol_0] + H+ [cytosol_0]. riboflavin transport in via proton symport, encoded by unknown gene.
- H+ [extracellular_0] + BIOT [extracellular_0] ⇌ BIOT [cytosol_0] + H+ [cytosol_0]. Biotin uptake, encoded by unknown gene.
- H+ [extracellular_0] + S-Adenosyl-L-methionine [extracellular_0] ⇌ H+ [cytosol_0] + S-Adenosyl-L-methionine [cytosol_0]. S adenosylmethionine permease SAM3, encoded by unknown gene.
- L-Cysteine [extracellular_0] + H+ [extracellular_0] ⇌ L-Cysteine [cytosol_0] + H+ [cytosol_0]. L-cysteine reversible transport via proton symport, encoded by unknown gene.
- Niacin [extracellular_0] ⇌ Niacin [cytosol_0]. Nicotinate transport Plasma membrane, encoded by unknown gene.
- ATP [cytosol_0] + H2O [cytosol_0] + Heme [extracellular_0] ⇌ Phosphate [cytosol_0] + Heme [cytosol_0] + H+ [cytosol_0] + ADP [cytosol_0]. Heme transport via ABC system, encoded by unknown gene.
- H2O [cytosol_0] + ATP [cytosol_0] + Cu2+ [cytosol_0] → ADP [cytosol_0] + Phosphate [cytosol_0] + Cu2+ [extracellular_0] + H+ [cytosol_0]. Copper transporting ATPase (EC 3.6.3.-, 3.6.3.4, 3.A.3.-.-), encoded by Lelliottia_amnigena_S32_bc32__testmultiplegenomes.RAST.CDS.1410 or Lelliottia_amnigena_S32_bc32__testmultiplegenomes.RAST.CDS.1409 or Lelliottia_amnigena_S32_bc32__testmultiplegenomes.RAST.CDS.3041 or Lelliottia_amnigena_S32_bc32__testmultiplegenomes.RAST.CDS.3040.
- H2O [cytosol_0] + ATP [cytosol_0] + Cu2+ [extracellular_0] → ADP [cytosol_0] + Phosphate [cytosol_0] + Cu2+ [cytosol_0] + H+ [cytosol_0]. Copper transport via ABC system, encoded by Lelliottia_amnigena_S32_bc32__testmultiplegenomes.RAST.CDS.1409 or Lelliottia_amnigena_S32_bc32__testmultiplegenomes.RAST.CDS.1410 or Lelliottia_amnigena_S32_bc32__testmultiplegenomes.RAST.CDS.3040 or Lelliottia_amnigena_S32_bc32__testmultiplegenomes.RAST.CDS.3041.
- Succinate [extracellular_0] + H+ [extracellular_0] ⇌ Succinate [cytosol_0] + H+ [cytosol_0]. Transport of succinate extracellular (EC 2.A.56.-.-), encoded by (Lelliottia_amnigena_S32_bc32__testmultiplegenomes.RAST.CDS.2970 or Lelliottia_amnigena_S32_bc32__testmultiplegenomes.RAST.CDS.2971) or Lelliottia_amnigena_S32_bc32__testmultiplegenomes.RAST.CDS.1843 or Lelliottia_amnigena_S32_bc32__testmultiplegenomes.RAST.CDS.1208 or Lelliottia_amnigena_S32_bc32__testmultiplegenomes.RAST.CDS.4999 or Lelliottia_amnigena_S32_bc32__testmultiplegenomes.RAST.CDS.3037 or Lelliottia_amnigena_S32_bc32__testmultiplegenomes.RAST.CDS.2161.
- Succinate [cytosol_0] + Citrate [extracellular_0] ⇌ Succinate [extracellular_0] + Citrate [cytosol_0]. Citrate transport via succinate antiport (periplasm), encoded by Lelliottia_amnigena_S32_bc32__testmultiplegenomes.RAST.CDS.4897.
- Succinate [extracellular_0] + 3 H+ [extracellular_0] → Succinate [cytosol_0] + 3 H+ [cytosol_0]. Succintate transport via proton symport (3 H), encoded by Lelliottia_amnigena_S32_bc32__testmultiplegenomes.RAST.CDS.4999 or Lelliottia_amnigena_S32_bc32__testmultiplegenomes.RAST.CDS.2161.
- L-Proline [extracellular_0] + Na+ [extracellular_0] ⇌ L-Proline [cytosol_0] + Na+ [cytosol_0]. Na plus Proline L symporter, encoded by Lelliottia_amnigena_S32_bc32__testmultiplegenomes.RAST.CDS.741.
- L-Proline [cytosol_0] → L-Proline [extracellular_0]. L-proline transport via diffusion (extracellular to periplasm), encoded by Lelliottia_amnigena_S32_bc32__testmultiplegenomes.RAST.CDS.2179 or Lelliottia_amnigena_S32_bc32__testmultiplegenomes.RAST.CDS.1848.
- H2O [cytosol_0] + ATP [cytosol_0] + L-Proline [extracellular_0] → ADP [cytosol_0] + Phosphate [cytosol_0] + H+ [cytosol_0] + L-Proline [cytosol_0]. nonpolar amino acid transporting ATPase (EC 3.6.3.22), encoded by Lelliottia_amnigena_S32_bc32__testmultiplegenomes.RAST.CDS.4015 or Lelliottia_amnigena_S32_bc32__testmultiplegenomes.RAST.CDS.4014 or (Lelliottia_amnigena_S32_bc32__testmultiplegenomes.RAST.CDS.4013 or Lelliottia_amnigena_S32_bc32__testmultiplegenomes.RAST.CDS.4012).
- H+ [cytosol_0] + L-Proline [cytosol_0] → H+ [extracellular_0] + L-Proline [extracellular_0]. L-proline transport in via proton symport, encoded by (Lelliottia_amnigena_S32_bc32__testmultiplegenomes.RAST.CDS.2179 or Lelliottia_amnigena_S32_bc32__testmultiplegenomes.RAST.CDS.1848) or (Lelliottia_amnigena_S32_bc32__testmultiplegenomes.RAST.CDS.1525 or Lelliottia_amnigena_S32_bc32__testmultiplegenomes.RAST.CDS.1526).
- L-Glutamate [extracellular_0] + Na+ [extracellular_0] ⇌ L-Glutamate [cytosol_0] + Na+ [cytosol_0]. Na plus glutamate symport, encoded by Lelliottia_amnigena_S32_bc32__testmultiplegenomes.RAST.CDS.2999.
- L-Glutamate [cytosol_0] + H+ [cytosol_0] → L-Glutamate [extracellular_0] + H+ [extracellular_0]. GLUt2, encoded by Lelliottia_amnigena_S32_bc32__testmultiplegenomes.RAST.CDS.2224 or Lelliottia_amnigena_S32_bc32__testmultiplegenomes.RAST.CDS.2224.
- H2O [cytosol_0] + ATP [cytosol_0] + L-Glutamate [extracellular_0] → ADP [cytosol_0] + Phosphate [cytosol_0] + L-Glutamate [cytosol_0] + H+ [cytosol_0]. ATP phosphohydrolase polar amino acid importing (EC 3.6.3.21), encoded by Lelliottia_amnigena_S32_bc32__testmultiplegenomes.RAST.CDS.1172 or Lelliottia_amnigena_S32_bc32__testmultiplegenomes.RAST.CDS.1170 or Lelliottia_amnigena_S32_bc32__testmultiplegenomes.RAST.CDS.1171 or Lelliottia_amnigena_S32_bc32__testmultiplegenomes.RAST.CDS.1169.
- H2O [cytosol_0] + ATP [cytosol_0] + L-Leucine [extracellular_0] → ADP [cytosol_0] + Phosphate [cytosol_0] + H+ [cytosol_0] + L-Leucine [cytosol_0]. nonpolar amino acid transporting ATPase (EC 3.6.3.22), encoded by Lelliottia_amnigena_S32_bc32__testmultiplegenomes.RAST.CDS.3059 or Lelliottia_amnigena_S32_bc32__testmultiplegenomes.RAST.CDS.3060 or (Lelliottia_amnigena_S32_bc32__testmultiplegenomes.RAST.CDS.3053 or Lelliottia_amnigena_S32_bc32__testmultiplegenomes.RAST.CDS.3054) or (Lelliottia_amnigena_S32_bc32__testmultiplegenomes.RAST.CDS.5698 or Lelliottia_amnigena_S32_bc32__testmultiplegenomes.RAST.CDS.5686) or Lelliottia_amnigena_S32_bc32__testmultiplegenomes.RAST.CDS.3057 or Lelliottia_amnigena_S32_bc32__testmultiplegenomes.RAST.CDS.3058 or Lelliottia_amnigena_S32_bc32__testmultiplegenomes.RAST.CDS.3061.
- H+ [extracellular_0] + L-Leucine [cytosol_0] ⇌ H+ [cytosol_0] + L-Leucine [extracellular_0]. L-leucine transport in via proton antiport (vacuolar), encoded by Lelliottia_amnigena_S32_bc32__testmultiplegenomes.RAST.CDS.2157.
- H+ [extracellular_0] + L-Leucine [extracellular_0] → H+ [cytosol_0] + L-Leucine [cytosol_0]. Branched chain amino acid:H+ symporter (Leucine), encoded by unknown gene.
- H2O [cytosol_0] + ATP [cytosol_0] + L-Methionine [extracellular_0] → ADP [cytosol_0] + Phosphate [cytosol_0] + L-Methionine [cytosol_0] + H+ [cytosol_0]. nonpolar amino acid transporting ATPase (EC 3.6.3.22), encoded by ((Lelliottia_amnigena_S32_bc32__testmultiplegenomes.RAST.CDS.1633 or Lelliottia_amnigena_S32_bc32__testmultiplegenomes.RAST.CDS.384 or Lelliottia_amnigena_S32_bc32__testmultiplegenomes.RAST.CDS.1390 or Lelliottia_amnigena_S32_bc32__testmultiplegenomes.RAST.CDS.385 or Lelliottia_amnigena_S32_bc32__testmultiplegenomes.RAST.CDS.1391 or Lelliottia_amnigena_S32_bc32__testmultiplegenomes.RAST.CDS.1632) and (Lelliottia_amnigena_S32_bc32__testmultiplegenomes.RAST.CDS.1388 or Lelliottia_amnigena_S32_bc32__testmultiplegenomes.RAST.CDS.386 or Lelliottia_amnigena_S32_bc32__testmultiplegenomes.RAST.CDS.1631)) or (Lelliottia_amnigena_S32_bc32__testmultiplegenomes.RAST.CDS.387 or Lelliottia_amnigena_S32_bc32__testmultiplegenomes.RAST.CDS.1630 or Lelliottia_amnigena_S32_bc32__testmultiplegenomes.RAST.CDS.388 or Lelliottia_amnigena_S32_bc32__testmultiplegenomes.RAST.CDS.389 or Lelliottia_amnigena_S32_bc32__testmultiplegenomes.RAST.CDS.1389).
- L-Methionine [cytosol_0] + H+ [extracellular_0] ⇌ L-Methionine [extracellular_0] + H+ [cytosol_0]. L-methionine transport out via proton antiport, encoded by Lelliottia_amnigena_S32_bc32__testmultiplegenomes.RAST.CDS.2157.
- H+ [extracellular_0] + L-Methionine [extracellular_0] → H+ [cytosol_0] + L-Methionine [cytosol_0]. L-methionine reversible transport via proton symport, encoded by unknown gene.
- H2O [cytosol_0] + ATP [cytosol_0] + Zn2+ [extracellular_0] → ADP [cytosol_0] + Phosphate [cytosol_0] + Zn2+ [cytosol_0] + H+ [cytosol_0]. zinc transport via ABC system (EC 3.A.1.15.-, 7.2.2.s), encoded by (Lelliottia_amnigena_S32_bc32__testmultiplegenomes.RAST.CDS.3992 or Lelliottia_amnigena_S32_bc32__testmultiplegenomes.RAST.CDS.5083) or Lelliottia_amnigena_S32_bc32__testmultiplegenomes.RAST.CDS.3991 or (Lelliottia_amnigena_S32_bc32__testmultiplegenomes.RAST.CDS.3990 or Lelliottia_amnigena_S32_bc32__testmultiplegenomes.RAST.CDS.5082).
- Zn2+ [cytosol_0] + H+ [extracellular_0] + K+ [extracellular_0] ⇌ Zn2+ [extracellular_0] + H+ [cytosol_0] + K+ [cytosol_0]. ZN2t4, encoded by Lelliottia_amnigena_S32_bc32__testmultiplegenomes.RAST.CDS.1091 or Lelliottia_amnigena_S32_bc32__testmultiplegenomes.RAST.CDS.1090.
- H2O [cytosol_0] + ATP [cytosol_0] + Spermidine [extracellular_0] → ADP [cytosol_0] + Phosphate [cytosol_0] + H+ [cytosol_0] + Spermidine [cytosol_0]. spermidine transport via ABC system (EC 3.6.3.31), encoded by (Lelliottia_amnigena_S32_bc32__testmultiplegenomes.RAST.CDS.966 and Lelliottia_amnigena_S32_bc32__testmultiplegenomes.RAST.CDS.965 and Lelliottia_amnigena_S32_bc32__testmultiplegenomes.RAST.CDS.967) or Lelliottia_amnigena_S32_bc32__testmultiplegenomes.RAST.CDS.619 or (Lelliottia_amnigena_S32_bc32__testmultiplegenomes.RAST.CDS.622 or Lelliottia_amnigena_S32_bc32__testmultiplegenomes.RAST.CDS.620 or Lelliottia_amnigena_S32_bc32__testmultiplegenomes.RAST.CDS.621) or Lelliottia_amnigena_S32_bc32__testmultiplegenomes.RAST.CDS.616 or (Lelliottia_amnigena_S32_bc32__testmultiplegenomes.RAST.CDS.618 or Lelliottia_amnigena_S32_bc32__testmultiplegenomes.RAST.CDS.617).
- H+ [extracellular_0] + Spermidine [cytosol_0] ⇌ H+ [cytosol_0] + Spermidine [extracellular_0]. spermidine transport in via proton antiport, encoded by Lelliottia_amnigena_S32_bc32__testmultiplegenomes.RAST.CDS.84 or Lelliottia_amnigena_S32_bc32__testmultiplegenomes.RAST.CDS.83.
- PAN [extracellular_0] + Na+ [extracellular_0] ⇌ PAN [cytosol_0] + Na+ [cytosol_0]. Pantothenate sodium symporter (periplasm), encoded by Lelliottia_amnigena_S32_bc32__testmultiplegenomes.RAST.CDS.3274.
- H+ [cytosol_0] + PAN [cytosol_0] → PAN [extracellular_0] + H+ [extracellular_0]. Pantothenate reversible transport via proton symport, encoded by unknown gene.
- H2O [cytosol_0] + ATP [cytosol_0] + L-Lysine [extracellular_0] → ADP [cytosol_0] + Phosphate [cytosol_0] + L-Lysine [cytosol_0] + H+ [cytosol_0]. ATP phosphohydrolase polar amino acid importing (EC 3.6.3.21), encoded by Lelliottia_amnigena_S32_bc32__testmultiplegenomes.RAST.CDS.4445 or Lelliottia_amnigena_S32_bc32__testmultiplegenomes.RAST.CDS.4448 or (Lelliottia_amnigena_S32_bc32__testmultiplegenomes.RAST.CDS.4446 or Lelliottia_amnigena_S32_bc32__testmultiplegenomes.RAST.CDS.4447) or Lelliottia_amnigena_S32_bc32__testmultiplegenomes.RAST.CDS.4450 or Lelliottia_amnigena_S32_bc32__testmultiplegenomes.RAST.CDS.4449.
- L-Lysine [extracellular_0] + H+ [extracellular_0] ⇌ L-Lysine [cytosol_0] + H+ [cytosol_0]. L-lysine transport in via proton symport (periplasm), encoded by Lelliottia_amnigena_S32_bc32__testmultiplegenomes.RAST.CDS.4579 or Lelliottia_amnigena_S32_bc32__testmultiplegenomes.RAST.CDS.4580.
- L-Lysine [cytosol_0] + H+ [extracellular_0] → L-Lysine [extracellular_0] + H+ [cytosol_0]. L lysine transport out via proton antiport reversible, encoded by Lelliottia_amnigena_S32_bc32__testmultiplegenomes.RAST.CDS.2166.
- H2O [cytosol_0] + ATP [cytosol_0] + Mg [extracellular_0] → ADP [cytosol_0] + Phosphate [cytosol_0] + H+ [cytosol_0] + Mg [cytosol_0]. Mg2 plus importing ATPase (EC 3.6.3.2, 7.2.2.m), encoded by unknown gene.
- Mg [cytosol_0] ⇌ Mg [extracellular_0]. magnesium transport in/out via permease (no H+) (EC 1.A.35.-.-), encoded by Lelliottia_amnigena_S32_bc32__testmultiplegenomes.RAST.CDS.2864.
- H2O [cytosol_0] + ATP [cytosol_0] + Co2+ [extracellular_0] → ADP [cytosol_0] + Phosphate [cytosol_0] + H+ [cytosol_0] + Co2+ [cytosol_0]. Cobalt-ABC transport, encoded by Lelliottia_amnigena_S32_bc32__testmultiplegenomes.RAST.CDS.3954 or (Lelliottia_amnigena_S32_bc32__testmultiplegenomes.RAST.CDS.3953 or Lelliottia_amnigena_S32_bc32__testmultiplegenomes.RAST.CDS.3952) or (Lelliottia_amnigena_S32_bc32__testmultiplegenomes.RAST.CDS.3955 or Lelliottia_amnigena_S32_bc32__testmultiplegenomes.RAST.CDS.3956).
- Co2+ [cytosol_0] ⇌ Co2+ [extracellular_0]. cobalt (Co+2) transport via diffusion (extracellular to periplasm), encoded by Lelliottia_amnigena_S32_bc32__testmultiplegenomes.RAST.CDS.2864.
- H2O [cytosol_0] + ATP [cytosol_0] + L-Isoleucine [extracellular_0] → ADP [cytosol_0] + Phosphate [cytosol_0] + H+ [cytosol_0] + L-Isoleucine [cytosol_0]. nonpolar amino acid transporting ATPase (EC 3.6.3.22), encoded by Lelliottia_amnigena_S32_bc32__testmultiplegenomes.RAST.CDS.3059 or Lelliottia_amnigena_S32_bc32__testmultiplegenomes.RAST.CDS.3060 or (Lelliottia_amnigena_S32_bc32__testmultiplegenomes.RAST.CDS.3054 or Lelliottia_amnigena_S32_bc32__testmultiplegenomes.RAST.CDS.3053) or Lelliottia_amnigena_S32_bc32__testmultiplegenomes.RAST.CDS.3058 or (Lelliottia_amnigena_S32_bc32__testmultiplegenomes.RAST.CDS.5686 or Lelliottia_amnigena_S32_bc32__testmultiplegenomes.RAST.CDS.5698) or Lelliottia_amnigena_S32_bc32__testmultiplegenomes.RAST.CDS.3061.
- H+ [extracellular_0] + L-Isoleucine [cytosol_0] ⇌ H+ [cytosol_0] + L-Isoleucine [extracellular_0]. L-isoleucine transport in via proton antiport (vacuolar), encoded by Lelliottia_amnigena_S32_bc32__testmultiplegenomes.RAST.CDS.2157.
- H+ [extracellular_0] + L-Isoleucine [extracellular_0] → L-Isoleucine [cytosol_0] + H+ [cytosol_0]. Branched chain amino acid:H+ symporter (Isoleucine), encoded by unknown gene.
- H2O [cytosol_0] + ATP [cytosol_0] + L-Valine [extracellular_0] → ADP [cytosol_0] + Phosphate [cytosol_0] + H+ [cytosol_0] + L-Valine [cytosol_0]. nonpolar amino acid transporting ATPase (EC 3.6.3.22), encoded by Lelliottia_amnigena_S32_bc32__testmultiplegenomes.RAST.CDS.3059 or Lelliottia_amnigena_S32_bc32__testmultiplegenomes.RAST.CDS.3060 or (Lelliottia_amnigena_S32_bc32__testmultiplegenomes.RAST.CDS.3054 or Lelliottia_amnigena_S32_bc32__testmultiplegenomes.RAST.CDS.3053) or Lelliottia_amnigena_S32_bc32__testmultiplegenomes.RAST.CDS.3058 or (Lelliottia_amnigena_S32_bc32__testmultiplegenomes.RAST.CDS.5686 or Lelliottia_amnigena_S32_bc32__testmultiplegenomes.RAST.CDS.5698) or Lelliottia_amnigena_S32_bc32__testmultiplegenomes.RAST.CDS.3061.
- H+ [extracellular_0] + L-Valine [cytosol_0] ⇌ H+ [cytosol_0] + L-Valine [extracellular_0]. L-valine:proton antiport, encoded by Lelliottia_amnigena_S32_bc32__testmultiplegenomes.RAST.CDS.2157.
- L-Valine [extracellular_0] + H+ [extracellular_0] → L-Valine [cytosol_0] + H+ [cytosol_0]. L-valine transport in via proton symport, encoded by unknown gene.